Organism: Zoysia japonica ssp. nagirizaki
Source: MapMan bin assignment (PLAZA 5.0)

Genes assigned to this bin (1):
- Zjn_sc00049.1.g01300.1.am.mkhc

MapMan bin: Protein homeostasis > proteolysis > serine-type peptidase activities > S8-class protease (subtilisin) families > protease (SBT6.1)
Identifier: 19.4.2.1.6
Parent bin: Protein homeostasis > proteolysis > serine-type peptidase activities > S8-class protease (subtilisin) families
